7-cyano-7-deazaguanine biosynthesis in Aeromonas salmonicida subsp. pectinolytica 34mel

Class: Purine metabolism. Proteins placed by automatic annotation (unreviewed entries).

Member: 6-carboxytetrahydropterin synthase (EC 4.1.2.50). Genes: Asalp_30210 (A0A2D1QID9)
  7,8-dihydroneopterin 3'-triphosphate + H2O = 6-carboxy-5,6,7,8-tetrahydropterin + triphosphate + acetaldehyde + 2 H(+) [RHEA:27966]
Member: 7-carboxy-7-deazaguanine synthase (EC 4.3.99.3). Genes: queE (Asalp_29360, T0QWC0)
  6-carboxy-5,6,7,8-tetrahydropterin + H(+) = 7-carboxy-7-carbaguanine + NH4(+) [RHEA:27974]
Member: 7-cyano-7-deazaguanine synthase (EC 6.3.4.20). Genes: queC (Asalp_29370, A0A2D1QIG3)
  7-carboxy-7-carbaguanine + NH4(+) + 2 ATP = 7-cyano-7-carbaguanine + 2 AMP + 2 diphosphate + 2 H(+) [RHEA:27982]
